Pentose and glucuronate interconversion in Weissella koreensis

Class: Carbohydrate metabolism. Proteins placed by automatic annotation (unreviewed entries).

Member: glucuronate isomerase (EC 5.3.1.12). Genes: uxaC (FY536_04675, A0A7H1MMA9)
  D-glucuronate = D-fructuronate [RHEA:13049]
  aldehydo-D-galacturonate = keto-D-tagaturonate [RHEA:27702]
Member: mannonate dehydratase (EC 4.2.1.8). Genes: uxuA (FY536_04650, A0A7H1MMA5)
  D-mannonate = 2-dehydro-3-deoxy-D-gluconate + H2O [RHEA:20097]
